A KEGG organism pathway
Organism: Cohnella herbarum (Prokaryotes > Bacteria > Bacilli > Cohnella)
The steps and any description are KEGG's general ones. This genome's genes are matched to them by orthology.

[Reaction sequence 1]
1. D-Glucose 1-phosphate => dTDP-glucose. dTTP + D-Glucose 1-phosphate <=> Diphosphate + dTDP-glucose (R02328, EC 2.7.7.24). Catalysed by glucose-1-phosphate thymidylyltransferase: HH215_13365.
2. dTDP-glucose => dTDP-4-oxo-6-deoxy-D-glucose. dTDP-glucose <=> dTDP-4-oxo-6-deoxy-D-glucose + H2O (R06513, EC 4.2.1.46). Catalysed by dTDP-glucose 4,6-dehydratase: rfbB (HH215_20100), HH215_20155.
3. dTDP-4-oxo-6-deoxy-D-glucose <=> dTDP-4-dehydro-beta-L-rhamnose (R06514, EC 5.1.3.13). Catalysed by dTDP-4-dehydrorhamnose 3,5-epimerase: rfbC (HH215_19930), rfbC (HH215_20105).
4. dTDP-4-dehydro-beta-L-rhamnose => dTDP-L-rhamnose. dTDP-L-rhamnose + NADP+ <=> dTDP-4-dehydro-beta-L-rhamnose + NADPH + H+ (R02777, EC 1.1.1.133). Catalysed by dTDP-4-dehydrorhamnose reductase: HH215_13290, rfbD (HH215_20095).

[Reaction sequence 2]
1. GDP-mannose => GDP-4-dehydro-6-deoxy-D-mannose. GDP-mannose <=> GDP-4-dehydro-6-deoxy-D-mannose + H2O (R00888, EC 4.2.1.47). Catalysed by GDPmannose 4,6-dehydratase: gmd (HH215_19880), gmd (HH215_31070).
2. GDP-4-dehydro-6-deoxy-D-mannose => GDP-6-deoxy-D-mannose. GDP-6-deoxy-D-mannose + NAD+ <=> GDP-4-dehydro-6-deoxy-D-mannose + NADH + H+ (R03397, EC 1.1.1.281). Catalysed by GDP-4-dehydro-6-deoxy-D-mannose reductase: HH215_19395. Alternatively: GDP-6-deoxy-D-mannose + NADP+ <=> GDP-4-dehydro-6-deoxy-D-mannose + NADPH + H+ (R03399, EC 1.1.1.281). Catalysed by GDP-4-dehydro-6-deoxy-D-mannose reductase: HH215_19395.

[Reaction sequence 3 (genes listed for only part of it)]
1. D-Glucose 1-phosphate <=> CDP-glucose. CTP + D-Glucose 1-phosphate <=> Diphosphate + CDP-glucose (R00956, EC 2.7.7.33). Catalysed by glucose-1-phosphate cytidylyltransferase: rfbF (HH215_06695), rfbF (HH215_19945), rfbF (HH215_30460).
2. CDP-glucose => CDP-4-dehydro-6-deoxy-D-glucose. CDP-glucose <=> CDP-4-dehydro-6-deoxy-D-glucose + H2O (R02426, EC 4.2.1.45). Catalysed by CDP-glucose 4,6-dehydratase: rfbG (HH215_06690).
3. CDP-4-dehydro-6-deoxy-D-glucose => CDP-4-dehydro-3,6-dideoxy-D-glucose. CDP-4-dehydro-3,6-dideoxy-D-glucose + NAD+ + H2O <=> CDP-4-dehydro-6-deoxy-D-glucose + NADH + H+ (R03391, EC 1.17.1.1). Catalysed by CDP-4-dehydro-6-deoxyglucose reductase, E1: rfbH (HH215_06700). Alternatively: CDP-4-dehydro-3,6-dideoxy-D-glucose + NADP+ + H2O <=> CDP-4-dehydro-6-deoxy-D-glucose + NADPH + H+ (R03392, EC 1.17.1.1). Catalysed by CDP-4-dehydro-6-deoxyglucose reductase, E1: rfbH.
4. CDP-4-dehydro-3,6-dideoxy-D-glucose => CDP-abequose. Reaction R08711. No gene is listed for this step.

[Reaction sequence 4 (genes listed for only part of it)]
1. UDP-N-acetyl-alpha-D-glucosamine => UDP-N-acetyl-2-amino-2-deoxy-D-glucuronate. UDP-N-acetyl-alpha-D-glucosamine + 2 NAD+ + H2O <=> UDP-N-acetyl-2-amino-2-deoxy-D-glucuronate + 2 NADH + 2 H+ (R00421, EC 1.1.1.136). Catalysed by UDP-N-acetyl-D-glucosamine/UDP-N-acetyl-D-galactosamine dehydrogenase: HH215_03555; UDP-N-acetyl-D-glucosamine dehydrogenase: HH215_11975, HH215_16555, HH215_20210.
2. UDP-N-acetyl-2-amino-2-deoxy-D-glucuronate => UDP-2-acetamido-2-deoxy-alpha-D-ribo-hex-3-uluronate. UDP-N-acetyl-2-amino-2-deoxy-D-glucuronate + NAD+ <=> UDP-2-acetamido-2-deoxy-alpha-D-ribo-hex-3-uluronate + NADH + H+ (R10140, EC 1.1.1.335). Catalysed by UDP-N-acetyl-2-amino-2-deoxyglucuronate dehydrogenase: HH215_11990, HH215_20220.
3. UDP-2-acetamido-2-deoxy-alpha-D-ribo-hex-3-uluronate => UDP-2-acetamido-3-amino-2,3-dideoxy-alpha-D-glucuronate. Reaction R10141. No gene is listed for this step.
4. UDP-2-acetamido-3-amino-2,3-dideoxy-alpha-D-glucuronate => UDP-2,3-diacetamido-2,3-dideoxy-alpha-D-glucuronate. Reaction R10100. No gene is listed for this step.
5. UDP-2,3-diacetamido-2,3-dideoxy-alpha-D-glucuronate <=> UDP-2,3-diacetamido-2,3-dideoxy-alpha-D-mannuronate (R09600, EC 5.1.3.23). Catalysed by UDP-GlcNAc3NAcA epimerase: wecB (HH215_20205).

[Further reactions]
- UDP-N-acetyl-alpha-D-glucosamine => UDP-2-acetamido-2,6-dideoxy-beta-L-arabino-hexos-4-ulose. UDP-N-acetyl-alpha-D-glucosamine <=> UDP-2-acetamido-2,6-dideoxy-beta-L-arabino-hexos-4-ulose + H2O (R09697, EC 4.2.1.115). Catalysed by UDP-N-acetylglucosamine 4,6-dehydratase: pseB (HH215_31130).
- UDP-glucose => UDP-glucuronate. UDP-glucose + H2O + 2 NAD+ <=> UDP-glucuronate + 2 NADH + 2 H+ (R00286, EC 1.1.1.22). Catalysed by UDPglucose 6-dehydrogenase: HH215_19535, HH215_32545.
- UDP-N-acetyl-D-galactosamine => UDP-N-acetyl-D-galactosaminuronic acid. UDP-N-acetyl-D-galactosamine + 2 NAD+ + H2O <=> UDP-N-acetyl-D-galactosaminuronic acid + 2 NADH + 2 H+ (R06894, EC 1.1.1.-). Catalysed by UDP-N-acetyl-D-glucosamine/UDP-N-acetyl-D-galactosamine dehydrogenase: HH215_03555.
- GDP-4-dehydro-6-deoxy-D-mannose => GDP-L-fucose. GDP-L-fucose + NADP+ <=> GDP-4-dehydro-6-deoxy-D-mannose + NADPH + H+ (R05692, EC 1.1.1.271). Catalysed by GDP-L-fucose synthase: HH215_19875, HH215_31065.
- UDP-N-acetyl-alpha-D-glucosamine <=> UDP-N-acetyl-D-mannosamine (R00420, EC 5.1.3.14). Catalysed by UDP-N-acetylglucosamine 2-epimerase (non-hydrolysing): wecB (HH215_13300), wecB (HH215_20455).
- D-Mannose 1-phosphate <=> GDP-mannose. GTP + D-Mannose 1-phosphate <=> Diphosphate + GDP-mannose (R00885, EC 2.7.7.13). Catalysed by mannose-1-phosphate guanylyltransferase: HH215_15070; mannose-1-phosphate guanylyltransferase: HH215_31085.
- D-Glucose 1-phosphate <=> UDP-glucose. UTP + D-Glucose 1-phosphate <=> Diphosphate + UDP-glucose (R00289, EC 2.7.7.9). Catalysed by UTP--glucose-1-phosphate uridylyltransferase: galU (HH215_19530), galU (HH215_31055), galU (HH215_32480).
- N-Acetyl-alpha-D-glucosamine 1-phosphate => UDP-N-acetyl-alpha-D-glucosamine. UTP + N-Acetyl-alpha-D-glucosamine 1-phosphate <=> Diphosphate + UDP-N-acetyl-alpha-D-glucosamine (R00416, EC 2.7.7.23). Catalysed by bifunctional UDP-N-acetylglucosamine pyrophosphorylase / glucosamine-1-phosphate N-acetyltransferase: glmU (HH215_23355).

Name of this pathway: O-Antigen nucleotide sugar biosynthesis - Cohnella herbarum
KEGG pathway cheb00541
Class: Metabolism > Glycan biosynthesis and metabolism

[Modules complete in this genome]
- dTDP-L-Rha biosynthesis, Glc-1P => dTDP-L-Rha (M00793)
- GDP-L-Fuc biosynthesis, GDP-Man => GDP-L-Fuc (M01016)
- GDP-D-Rha biosynthesis, GDP-Man => GDP-D-Rha (M01018)
